L-proline biosynthesis in Salegentibacter salegens

Class: Amino-acid biosynthesis. Proteins placed by automatic annotation (unreviewed entries).

Sub-pathway: L-glutamate 5-semialdehyde from L-glutamate
Step 1 of 2: glutamate 5-kinase (EC 2.7.2.11). Genes: proB (SAMN05878281_0124, A0A1M7HG77)
  L-glutamate + ATP = L-glutamyl 5-phosphate + ADP [RHEA:14877]
Step 2 of 2: glutamate-5-semialdehyde dehydrogenase (EC 1.2.1.41). Genes: proA (SAMN05878281_0123, A0A1M7HG45)
  L-glutamate 5-semialdehyde + phosphate + NADP(+) = L-glutamyl 5-phosphate + NADPH + H(+) [RHEA:19541]

Sub-pathway: L-proline from L-glutamate 5-semialdehyde
Step 1 of 1: pyrroline-5-carboxylate reductase (EC 1.5.1.2). Genes: proC (SAMN05878281_0125, A0A1M7HG59), proC (SAMN05878281_3580, A0A1M7NZU8)
  L-proline + NAD(+) = (S)-1-pyrroline-5-carboxylate + NADH + 2 H(+) [RHEA:14105]
  L-proline + NADP(+) = (S)-1-pyrroline-5-carboxylate + NADPH + 2 H(+) [RHEA:14109]

Not placed at a step:
Other members. Genes: SAMN05878281_0963 (A0A1M7JH32)
